Pathway: Streptomycin biosynthesis - Ralstonia wenshanensis
KEGG pathway rwe00521
Organism: Ralstonia wenshanensis (Prokaryotes > Bacteria > Betaproteobacteria > Ralstonia)
Projected from a reference pathway through KEGG orthologs, so not all of it need apply to this organism.
Only part of this genome's gene assignments is listed here.
Class: Metabolism > Biosynthesis of other secondary metabolites

Streptomycin is an aminocyclitol-aminoglycoside antibiotic produced by Streptomyces griseus. Streptomycin consists of aminocyclitol (streptidine), 6-deoxyhexose (streptose), and N-methyl-L-glucosamine moieties, which are formed by independent biosynthetic pathways. All of the moieties are derived from D-glucose. The streptidine moiety is synthesized via myo-inositol, which is then oxidized at C-1 and transaminated to give scyllo-inosamine. After phosphorylation, the compound is transamidinated by arginine. The same procedure is repeated at the C-3 position. The streptose moiety is made from D-glucose via a dTDP-glucose pathway. The exact biosynthetic route for the N-methyl-L-glucosamine moiety is unknown, though the biosynthetic gene cluster have been proposed.

dTDP-L-Rha biosynthesis, Glc-1P => dTDP-L-Rha (module M00793, complete in this genome):
1) D-Glucose 1-phosphate => dTDP-glucose. dTTP + D-Glucose 1-phosphate <=> Diphosphate + dTDP-glucose (R02328, EC 2.7.7.24). Catalysed by glucose-1-phosphate thymidylyltransferase: rfbA (KOL96_11230).
2) dTDP-glucose => dTDP-4-oxo-6-deoxy-D-glucose. dTDP-glucose <=> dTDP-4-oxo-6-deoxy-D-glucose + H2O (R06513, EC 4.2.1.46). Catalysed by dTDP-glucose 4,6-dehydratase: rfbB (KOL96_11235).
3) dTDP-4-oxo-6-deoxy-D-glucose <=> dTDP-4-dehydro-beta-L-rhamnose (R06514, EC 5.1.3.13). Catalysed by dTDP-4-dehydrorhamnose 3,5-epimerase: rfbC (KOL96_06050), rfbC (KOL96_11225).
4) dTDP-4-dehydro-beta-L-rhamnose => dTDP-L-rhamnose. dTDP-L-rhamnose + NADP+ <=> dTDP-4-dehydro-beta-L-rhamnose + NADPH + H+ (R02777, EC 1.1.1.133). Catalysed by dTDP-4-dehydrorhamnose reductase: rfbD (KOL96_11220).

Further reactions:
  D-Glucose 1-phosphate <=> D-Glucose 6-phosphate (R08639, EC 5.4.2.2). Catalysed by phosphomannomutase / phosphoglucomutase: KOL96_11240.
  1D-myo-Inositol 3-phosphate => myo-Inositol. 1D-myo-Inositol 3-phosphate + H2O <=> myo-Inositol + Orthophosphate (R01187, EC 3.1.3.25). Catalysed by myo-inositol-1(or 4)-monophosphatase: KOL96_13055.
  D-Glucose => D-Glucose 6-phosphate. ATP + D-Glucose <=> ADP + D-Glucose 6-phosphate (R00299, EC 2.7.1.2). Catalysed by glucokinase: KOL96_05345.

Modules complete in this genome:
  dTDP-L-Rha biosynthesis, Glc-1P => dTDP-L-Rha (M00793)
